MapMan bin: Cellular respiration > oxidative phosphorylation > cytochrome c oxidase complex > accessory assembly components > membrane insertase component COX18/Oxa1
Species: Fragaria vesca
Database: MapMan bin assignment (PLAZA 5.0)
Identifier: 2.4.5.2.6
Parent bin: Cellular respiration > oxidative phosphorylation > cytochrome c oxidase complex > accessory assembly components

Genes assigned to this bin (2):
- FvH4_5g04530
- FvH4_7g16310
